Polypeptide chain elongation in Marinobacter maroccanus

Class: Protein biosynthesis. Proteins placed by automatic annotation (unreviewed entries).

Other members. Genes: efp (KEHDKFFH_00835, A0A2S5ZET1)
